A KEGG organism pathway
Organism: Aliivibrio wodanis (Prokaryotes > Bacteria > other Gammaproteobacteria > Aliivibrio)
Genes are placed on KEGG's reference pathway by orthology. The organism may not use every step.

## Reaction sequence 1
1) L-Aspartate => Iminoaspartate. L-Aspartate + Oxygen <=> Iminoaspartate + Hydrogen peroxide (R00481, EC 1.4.3.16). Catalysed by L-aspartate oxidase: nadB (AWOD_I_2176).
2) Iminoaspartate => Quinolinate. Quinolinate + 2 H2O + Orthophosphate <=> Iminoaspartate + Glycerone phosphate (R04292, EC 2.5.1.72). Catalysed by quinolinate synthase: nadA (AWOD_I_0947).
3) Quinolinate => Nicotinate D-ribonucleotide. Nicotinate D-ribonucleotide + Diphosphate + CO2 <=> Quinolinate + 5-Phospho-alpha-D-ribose 1-diphosphate (R03348, EC 2.4.2.19). Catalysed by nicotinate-nucleotide pyrophosphorylase (carboxylating): nadC (AWOD_I_0413).
4) Nicotinate D-ribonucleotide <=> Deamino-NAD+. ATP + Nicotinate D-ribonucleotide <=> Diphosphate + Deamino-NAD+ (R03005, EC 2.7.7.18). Catalysed by nicotinate-nucleotide adenylyltransferase: AWOD_II_0614.
5) Deamino-NAD+ => NAD+. ATP + Deamino-NAD+ + Ammonia <=> AMP + Diphosphate + NAD+ (R00189, EC 6.3.1.5). Catalysed by NAD+ synthase: nadE (AWOD_II_0615).

## Further reactions
- Nicotinate D-ribonucleotide => Nicotinate D-ribonucleoside. Nicotinate D-ribonucleotide + H2O <=> Nicotinate D-ribonucleoside + Orthophosphate (R03346, EC 3.1.3.5). Catalysed by 5'-nucleotidase: AWOD_II_0419, AWOD_I_0957; 5'/3'-nucleotidase: surE (AWOD_I_2150); 5'-nucleotidase / UDP-sugar diphosphatase: nutA (AWOD_II_1242), nutA (AWOD_I_0748).
- Nicotinate D-ribonucleoside <=> Nicotinate. Nicotinate D-ribonucleoside + Orthophosphate <=> Nicotinate + alpha-D-Ribose 1-phosphate + H+ (R02295, EC 2.4.2.1). Catalysed by purine-nucleoside phosphorylase: deoD (AWOD_II_0425), deoD (AWOD_I_0500).
- Deamino-NAD+ => Nicotinate D-ribonucleotide. Deamino-NAD+ + H2O <=> AMP + Nicotinate D-ribonucleotide (R03004, EC 3.6.1.22, 3.6.1.9). Catalysed by NAD+ diphosphatase: nudC (AWOD_I_2498); nucleoside triphosphate diphosphatase: AWOD_I_2157.
- NAD+ => Nicotinamide D-ribonucleotide. NAD+ + H2O <=> AMP + Nicotinamide D-ribonucleotide (R00103, EC 3.6.1.22, 3.6.1.9). Catalysed by NAD+ diphosphatase: nudC; nucleoside triphosphate diphosphatase: AWOD_I_2157.
- Nicotinamide D-ribonucleotide <=> NAD+. ATP + Nicotinamide D-ribonucleotide <=> Diphosphate + NAD+ (R00137, EC 2.7.7.18). Catalysed by nicotinate-nucleotide adenylyltransferase: AWOD_II_0614.
- NAD+ => NADP+. ATP + NAD+ <=> ADP + NADP+ (R00104, EC 2.7.1.23). Catalysed by NAD+ kinase: AWOD_I_2109.
- NAD+ <=> NADP+. NADPH + NAD+ <=> NADP+ + NADH (R00112, EC 1.6.1.1). Catalysed by NAD(P) transhydrogenase: sthA (AWOD_I_2523).
- NAD+ => Nicotinamide. NAD+ + Histone N6-acetyl-L-lysine + H2O <=> Nicotinamide + Histone-L-lysine + O-Acetyl-ADP-ribose + H+ (R10633, EC 2.3.1.286). Catalysed by NAD-dependent protein deacetylase/lipoamidase: npdA (AWOD_I_1349).
- NAD+ => Nicotinamide. NAD+ + Protein N6-acetyl-L-lysine + H2O <=> Nicotinamide + Protein lysine + O-Acetyl-ADP-ribose + H+ (R10634, EC 2.3.1.286). Catalysed by NAD-dependent protein deacetylase/lipoamidase: npdA.
- NAD+ <=> NADP+. NADPH + NAD+ + H+ <=> NADP+ + NADH + H+ (R13176, EC 7.1.1.1). Catalysed by proton-translocating NAD(P)+ transhydrogenase subunit alpha: pntA (AWOD_II_0599); proton-translocating NAD(P)+ transhydrogenase subunit beta: pntB (AWOD_II_0598).
- Nicotinamide D-ribonucleotide => Nicotinate D-ribonucleotide. Nicotinamide D-ribonucleotide + H2O <=> Nicotinate D-ribonucleotide + Ammonia (R02322, EC 3.5.1.42). Catalysed by nicotinamide-nucleotide amidase: AWOD_I_0511.
- Nicotinamide D-ribonucleotide => Nicotinamide-beta-riboside. Nicotinamide D-ribonucleotide + H2O <=> Nicotinamide-beta-riboside + Orthophosphate (R02323, EC 3.1.3.5). Catalysed by 5'-nucleotidase: AWOD_II_0419, AWOD_I_0957; 5'/3'-nucleotidase: surE; 5'-nucleotidase / UDP-sugar diphosphatase: nutA.
- Nicotinamide-beta-riboside <=> Nicotinamide. Nicotinamide-beta-riboside + Orthophosphate <=> Nicotinamide + alpha-D-Ribose 1-phosphate (R02294, EC 2.4.2.1). Catalysed by purine-nucleoside phosphorylase: deoD.

Name of this pathway: Nicotinate and nicotinamide metabolism - Aliivibrio wodanis
KEGG pathway awd00760
Class: Metabolism > Metabolism of cofactors and vitamins

## Modules complete in this genome
- NAD biosynthesis, aspartate => quinolinate => NAD (M00115)
